Glycosylphosphatidylinositol-anchor biosynthesis in Eudyptes sclateri

Class: Glycolipid biosynthesis. Proteins placed by automatic annotation (unreviewed entries).

Member: phosphatidylinositol N-acetylglucosaminyltransferase (EC 2.4.1.198). Genes: PIGA (FQV14_0008074, A0A8J4N9Y6)
  a 1,2-diacyl-sn-glycero-3-phospho-(1D-myo-inositol) + UDP-N-acetyl-alpha-D-glucosamine = a 6-(N-acetyl-alpha-D-glucosaminyl)-1-(1,2-diacyl-sn-glycero-3-phospho)-1D-myo-inositol + UDP + H(+) [RHEA:14789]
Other members. Genes: PIGO (FQV14_0003817, A0A8J4J8V8), Pigl (FQV14_0003399, A0A8J4JA46), PIGG (FQV14_0000477, A0A8J4JD21), Pigf (FQV14_0000759, A0A8J4JEZ8), PIGM (FQV14_0011230, A0A8J4JGM1), PIGP (FQV14_0013367, A0A8J4JRB6), PIGX (FQV14_0002120, A0A8J4JUW6), PIGK (FQV14_0012997, A0A8J4JV50), Pigv (FQV14_0009182, A0A8J4K0Y0), PIGS (FQV14_0003446, A0A8J4N5Y8), Pigc (FQV14_0002614, A0A8J4N6H7), Pigu (FQV14_0006303, A0A8J4N743), PIGN (FQV14_0000643, A0A8J4N7N2), PIGW (FQV14_0004156, A0A8J4ND45), PIGH (FQV14_0005649, A0A8J4NID5)
